Sdhc
Organism: Mus musculus (translated from human by orthology)
Identifier: Q9CZB0
Protein name: Succinate dehydrogenase cytochrome b560 subunit, mitochondrial

Regulation collected from pathway and interaction resources:
Sdhd (Succinate dehydrogenase [ubiquinone] cytochrome b small subunit, mitochondrial) activates Sdhc [HINT, Wang; PMID 33961781, 37098072]